# Predicted complex CCDC71L-H2AB2-ZNF335
Organism: Homo sapiens
Complex Portal accession: CPX-16701

Components:
- H2AB2 (Histone H2A-Bbd type 2/3, UniProt P0C5Z0)
- CCDC71L (Coiled-coil domain-containing protein 71L, UniProt Q8N9Z2)
- ZNF335 (Zinc finger protein 335, UniProt Q9H4Z2)

hu.MAP: huMAP3_01776.1
Evidence: machine learning method evidence used in automatic assertion (ECO:0008004)